Organism: Sus scrofa

Inferred computationally, by protein orthology, from the curated human pathway; names of forms and residue numbers follow that pathway's proteins.

Steps in order:

1. Autocleavage of ADGRG6
Reaction: ADGRG6(38-1221) => ADGRG6-CTF:ADGRG6-NTF
Location: endoplasmic reticulum membrane
Catalyst: ADGRG6(38-1221), endopeptidase activity
Where:
  ADGRG6-CTF:ADGRG6-NTF = complex of ADGRG6(841-1221), ADGRG6(38-840)
References, PMID: 15150276, 15189448, 27859941, 23695165, 22333914
Next: step 2

2. ADGRG heterodimer translocates to plasma membrane
Reaction: ADGRG6-CTF:ADGRG6-NTF => ADGRG6-CTF:ADGRG6-NTF
Location: endoplasmic reticulum membrane
References, PMID: 15189448, 27859941, 23695165, 22333914

Participating genes (1): ADGRG6

These steps make up the pathway: EGR2 and SOX10-mediated initiation of Schwann cell myelination
Reactome R-SSC-9619665

Part of: Nervous system development

References, PMID: 26054742, 18803322, 10727776, 26423937, 16136171, 26864683